Oxidative Phosphorylation in Lactobacillus paralimentarius DSM 13961 JCM 10707
Subsystem of EMBL GEMs Lactobacillus paralimentarius DSM 13961 JCM 10707, a genome-scale metabolic model of Lactobacillus paralimentarius DSM 13961 JCM 10707. It holds 10 reactions and 7 genes.
The model file names no subsystems; reactions are grouped by the subsystem or pathway that their identifiers have in BiGG, VMH, KEGG or MetaCyc, so a group may be only a fragment of its pathway.

reaction | equation | compartment | EC | gene rule | PMID
Calcium transport via ABC system | ATP [cytosol] + H2O [cytosol] + Calcium [extracellular space] => ADP [cytosol] + Calcium [cytosol] + H+ [cytosol] + Phosphate [cytosol] | several | 3.6.3.8 | WP_054641874.1 | -
Cytochrome oxidase bd (ubiquinol-8: 2 protons) (periplasm) | 2 H+ [cytosol] + 0.5 O2 [cytosol] + Ubiquinol-8 [cytosol] => H2O [cytosol] + Ubiquinone-8 [cytosol] + 2 H+ [periplasm] | several | - | - | -
Glycerol-3-phosphate dehydrogenase (ubiquinone-8) | Glycerol 3-phosphate + Ubiquinone-8 => Dihydroxyacetone phosphate + Ubiquinol-8 | cytosol | - | WP_054642416.1 | -
Glycerol-3-phosphate dehydrogenase (menaquinone-8) | Glycerol 3-phosphate + Menaquinone 8 => Dihydroxyacetone phosphate + Menaquinol 8 | cytosol | - | WP_054642416.1 | -
NADPH Quinone Reductase (Ubiquinone-8) | H+ + NADPH + Ubiquinone-8 => NADP+ + Ubiquinol-8 | cytosol | - | WP_054643926.1 | -
Pyruvate oxidase | H2O + Pyruvate + Ubiquinone-8 => Acetate + CO2 + Ubiquinol-8 | cytosol | - | WP_056968149.1 | -
QRr | H+ + NADPH + Ubiquinone => NADP+ + Ubiquinol | cytosol | - | WP_056967800.1 | -
Thioredoxin reductase (NADPH) | H+ + NADPH + Oxidized thioredoxin => NADP+ + Reduced thioredoxin | cytosol | 1.8.1.9 | WP_054644000.1 or WP_056967818.1 | -
Dimethyl sulfoxide reductase (Demethylmenaquinol 8) | 2-Demethylmenaquinol 8 [cytosol] + Dimethyl sulfoxide [extracellular space] => 2-Demethylmenaquinone 8 [cytosol] + Dimethyl sulfide [extracellular space] + H2O [extracellular space] | several | - | - | -
Glycerol-3-phosphate dehydrogenase (demethylmenaquinone-8) | 2-Demethylmenaquinone 8 + Glycerol 3-phosphate => 2-Demethylmenaquinol 8 + Dihydroxyacetone phosphate | cytosol | 1.1.99.5 | WP_054642416.1 | -

Genes: WP_054641874.1, WP_054642416.1, WP_054643926.1, WP_056968149.1, WP_056967800.1, WP_054644000.1, WP_056967818.1